One subsystem of AGORA2 Paludibacter propionicigenes WB4, a genome-scale metabolic model of Paludibacter propionicigenes WB4, version 2.01: 3 reactions and 3 genes.
Reactions are grouped by the subsystem they have in other AGORA2 strains.

1. Oxaloacetate Decarboxylase, EC 1.1.1.38, 1.1.1.40, 4.1.1.-, 4.1.1.3
   H+ + Oxaloacetate → CO2 + Pyruvate  (cytoplasm)
   Genes: PALPR_RS04505 or PALPR_RS06330

2. Isocitrate:NADP+ Oxidoreductase (Decarboxylating) Ec:1.1.1.42
   Isocitrate + NADP+ ⇌ oxalatosuccinate(3-) + H+ + NADPH  (cytoplasm)
   Genes: PALPR_RS05180

3. Oxalosuccinate:NADP+ Oxidoreductase (Decarboxylating) Ec:1.1.1.42
   oxalatosuccinate(3-) + H+ → 2-Oxoglutarate + CO2  (cytoplasm)
   Genes: PALPR_RS05180

Genes: PALPR_RS04505, PALPR_RS06330, PALPR_RS05180

Subsystem: Unassigned